NAD(+) biosynthesis in Paraburkholderia bannensis

Class: Cofactor biosynthesis. Proteins placed by automatic annotation (unreviewed entries).

Sub-pathway: iminoaspartate from L-aspartate (dehydrogenase route)
Step 1 of 1: aspartate dehydrogenase (EC 1.4.1.21). Genes: nadX (F4827_005712, A0A7W9U2I0)
  L-aspartate + NADP(+) + H2O = oxaloacetate + NH4(+) + NADPH + H(+) [RHEA:11784]
  L-aspartate + NAD(+) + H2O = oxaloacetate + NH4(+) + NADH + H(+) [RHEA:11788]

Sub-pathway: iminoaspartate from L-aspartate (oxidase route)
Step 1 of 1: L-aspartate oxidase (EC 1.4.3.16). Genes: F4827_000366 (A0A7W9TSA6)
  L-aspartate + O2 = iminosuccinate + H2O2 [RHEA:25876]

Sub-pathway: nicotinate D-ribonucleotide from nicotinate
Step 1 of 1: nicotinate phosphoribosyltransferase (EC 6.3.4.21). Genes: pncB (F4827_000141, A0A7W9TRW9)
  5-phospho-alpha-D-ribose 1-diphosphate + nicotinate + ATP + H2O = nicotinate beta-D-ribonucleotide + ADP + phosphate + diphosphate [RHEA:36163]

Sub-pathway: quinolinate from L-kynurenine
Step 2 of 3: kynureninase (EC 3.7.1.3). Genes: kynU (F4827_002780, A0A7W9WT27)
  3-hydroxy-L-kynurenine + H2O = 3-hydroxyanthranilate + L-alanine + H(+) [RHEA:25143]
  L-kynurenine + H2O = anthranilate + L-alanine + H(+) [RHEA:16813]

Sub-pathway: quinolinate from iminoaspartate
Step 1 of 1: quinolinate synthase (EC 2.5.1.72). Genes: nadA (F4827_000368, A0A7W9TSS8)
  iminosuccinate + dihydroxyacetone phosphate = quinolinate + phosphate + 2 H2O + H(+) [RHEA:25888]

Sub-pathway: nicotinate D-ribonucleotide from quinolinate
Step 1 of 1: nicotinate-nucleotide diphosphorylase (carboxylating) (EC 2.4.2.19). Genes: F4827_000367 (A0A7W9TS94)
  nicotinate beta-D-ribonucleotide + CO2 + diphosphate = quinolinate + 5-phospho-alpha-D-ribose 1-diphosphate + 2 H(+) [RHEA:12733]

Sub-pathway: deamido-NAD(+) from nicotinate D-ribonucleotide
Step 1 of 1: nicotinate-nucleotide adenylyltransferase (EC 2.7.7.18). Genes: nadD (F4827_003634, A0A7W9TYZ6)
  nicotinate beta-D-ribonucleotide + ATP + H(+) = deamido-NAD(+) + diphosphate [RHEA:22860]

Sub-pathway: NAD(+) from deamido-NAD(+) (L-Gln route)
Step 1 of 1: NAD(+) synthase (glutamine-hydrolyzing) (EC 6.3.5.1). Genes: nadE (F4827_003733, A0A7W9TYR0)
  deamido-NAD(+) + L-glutamine + ATP + H2O = L-glutamate + AMP + diphosphate + NAD(+) + H(+) [RHEA:24384]

Sub-pathway: NAD(+) from deamido-NAD(+) (ammonia route)
Step 1 of 1: NAD(+) synthase (EC 6.3.1.5). Genes: nadE (F4827_006876, A0A7W9U4R8)
  deamido-NAD(+) + NH4(+) + ATP = AMP + diphosphate + NAD(+) + H(+) [RHEA:21188]
